Glutathione redox reactions I

Organism: Physcomitrella patens
Source: Plant Reactome R-PPA-1119437

Inferred computationally, by protein orthology, from the curated rice pathway; names of forms and residue numbers follow that pathway's proteins.

Parent pathway: Cofactor biosyntheses

Steps in order:

Reaction 1: glutathione peroxidase
Inputs: H2O2 + 2 GSH
Outputs: GSSG + 2 H2O
Compartment: cytosol
Enzyme or catalyst: Homologues of glutathione peroxidase domain containing protein (LOC_OS04G46960.1), glutathione peroxidase activity (EC 1.11.1.9)
Where:
  GSH = glutathionate(1-)
  GSSG = glutathione disulfide(2-)
  Homologues of glutathione peroxidase domain containing protein (LOC_OS04G46960.1) = any of LOC112294686, LOC112282137, LOC112280871
Next: step 2

Reaction 2: Glutathione-disulfide reductase
Inputs: GSSG + NADPH + H+
Outputs: 2 GSH + NADP+
Compartment: cytosol
Enzyme or catalyst: Glutathione-disulfide reductase., glutathione-disulfide reductase (NADPH) activity (EC 1.8.1.7)
Where:
  Glutathione-disulfide reductase. = any of LOC112282001, LOC112281223
Next: step 1

Members (5): LOC112280871, LOC112281223, LOC112282001, LOC112282137, LOC112294686